One subsystem of Roseitalea-porphyridii (paromita98/RECONSTRUCTION-OF-GENOME-SCALE-METABOLIC-MODEL), a genome-scale metabolic model of Roseitalea porphyridii: 96 reactions and 13 genes.

1. Butanoate:CoA ligase (AMP-forming), EC 6.2.1.3
   ATP + CoA + Butyrate -> PPi + H+ + AMP + Butyryl-CoA  (cytosol)

2. Palmitate:CoA ligase (AMP-forming), EC 6.2.1.3
   ATP + CoA + Palmitate -> PPi + H+ + AMP + Palmitoyl-CoA  (cytosol)

3. FACOAL140(ISO), EC 6.2.1.3
   ATP + CoA + fa1 -> PPi + AMP + fa1coa  (cytosol)

4. FACOAL150(anteiso), EC 6.2.1.3
   ATP + CoA + fa4 -> PPi + AMP + fa4coa  (cytosol)

5. FACOAL150(ISO), EC 6.2.1.3
   ATP + CoA + fa3 -> PPi + AMP + fa3coa  (cytosol)

6. FACOAL160(ISO), EC 6.2.1.3
   ATP + CoA + fa6 -> PPi + AMP + fa6coa  (cytosol)

7. FACOAL170(anteiso), EC 6.2.1.3
   ATP + CoA + fa12 -> PPi + AMP + fa12coa  (cytosol)

8. FACOAL170(ISO), EC 6.2.1.3
   ATP + CoA + fa11 -> PPi + AMP + fa11coa  (cytosol)

9. Dodecanoyl-[acyl-carrier protein]:malonyl-CoA C-acyltransferase(decarboxylating, oxoacyl- and enoyl-reducing), EC 1.3.1.9
   H+ + NADH + (2E)-Dodecenoyl-[acp] -> NAD + Dodecanoyl-ACP  (cytosol)
   Genes: NZ_CP036532_1_441983_443503 or NZ_CP036532_1_682438_681659 or NZ_CP036532_1_918124_916592 or NZ_CP036532_1_989057_988296

10. dodecanoyl-[acyl-carrier-protein]:malonyl-[acyl-carrier-protein] C-acyltransferase (decarboxylating), EC 2.3.1.179, 2.3.1.41
   H+ + Dodecanoyl-ACP + Malonyl-acyl-carrierprotein- -> CO2 + 3-oxotetradecanoyl-acp + ACP  (cytosol)
   Genes: NZ_CP036532_1_1339208_1340461 or NZ_CP036532_1_139637_140842 or NZ_CP036532_1_1434014_1434982 or NZ_CP036532_1_2526525_2527781 or NZ_CP036532_1_441983_443503 or NZ_CP036532_1_683691_682477 or NZ_CP036532_1_918124_916592

11. (3R)-3-Hydroxytetradecanoyl-[acyl-carrier-protein]:NADP+ oxidoreductase, EC 1.1.1.100
   NADP + HMA <-> H+ + NADPH + 3-oxotetradecanoyl-acp  (cytosol)
   Genes: NZ_CP036532_1_1338063_1338797 or NZ_CP036532_1_441983_443503 or NZ_CP036532_1_918124_916592

12. Dodecanoyl-[acyl-carrier-protein] hydrolase, EC 3.1.2.21
   H2O + Dodecanoyl-ACP -> H+ + ACP + ddca  (cytosol)
   Genes: NZ_CP036532_1_2256514_2254118 or NZ_CP036532_1_2466249_2468465

13. acyl-coenzyme A ligase, EC 6.2.1.3
   ATP + CoA + ddca -> PPi + H+ + AMP + Lauroyl-CoA  (cytosol)

14. (3R)-3-Hydroxybutanoyl-[acyl-carrier-protein] hydro-lyase, EC 4.2.1.59, 4.2.1.58, 4.2.1.60, 4.2.1.61
   (R)-3-Hydroxybutanoyl-[acyl-carrier protein] -> H2O + But-2-enoyl-[acyl-carrier protein]  (cytosol)
   Genes: NZ_CP036532_1_684224_683724

15. Butyryl-[acyl-carrier protein]:malonyl-CoA C-acyltransferase(decarboxylating, oxoacyl- and enoyl-reducing), EC 1.3.1.9
   H+ + NADH + But-2-enoyl-[acyl-carrier protein] -> NAD + Butyryl-ACP  (cytosol)
   Genes: NZ_CP036532_1_441983_443503 or NZ_CP036532_1_682438_681659 or NZ_CP036532_1_918124_916592 or NZ_CP036532_1_989057_988296

16. butyryl-[acyl-carrier protein]:malonyl-[acyl-carrier-protein] C-acyltransferase (decarboxylating), EC 2.3.1.179, 2.3.1.41
   H+ + Butyryl-ACP + Malonyl-acyl-carrierprotein- -> CO2 + 3-Oxohexanoyl-[acp] + ACP  (cytosol)
   Genes: NZ_CP036532_1_1339208_1340461 or NZ_CP036532_1_139637_140842 or NZ_CP036532_1_1434014_1434982 or NZ_CP036532_1_2526525_2527781 or NZ_CP036532_1_441983_443503 or NZ_CP036532_1_683691_682477 or NZ_CP036532_1_918124_916592

17. (3R)-3-Hydroxyhexanoyl-[acyl-carrier-protein]:NADP+ oxidoreductase, EC 1.1.1.100
   NADP + D-3-Hydroxyhexanoyl-[acp] <-> H+ + NADPH + 3-Oxohexanoyl-[acp]  (cytosol)
   Genes: NZ_CP036532_1_1338063_1338797 or NZ_CP036532_1_441983_443503 or NZ_CP036532_1_918124_916592

18. 3-hydroxyacyl-[acyl-carrier-protein] dehydratase (n-C4:0), EC 4.2.1.59, 4.2.1.58, 4.2.1.60, 4.2.1.61
   (R)-3-Hydroxyacyl-[acyl-carrier protein] <-> H2O + But-2-enoyl-[acyl-carrier protein]  (cytosol)
   Genes: NZ_CP036532_1_684224_683724

19. (3R)-3-Hydroxybutanoyl-[acyl-carrier-protein] hydro-lyase, EC 4.2.1.59, 4.2.1.58, 4.2.1.60, 4.2.1.61
   D-3-Hydroxyhexanoyl-[acp] <-> H2O + (2E)-Hexenoyl-[acp]  (cytosol)
   Genes: NZ_CP036532_1_441983_443503 or NZ_CP036532_1_684224_683724 or NZ_CP036532_1_918124_916592

20. Hexanoyl-[acyl-carrier protein]:malonyl-CoA C-acyltransferase(decarboxylating, oxoacyl- and enoyl-reducing), EC 1.3.1.9
   H+ + NADH + (2E)-Hexenoyl-[acp] -> NAD + Hexanoyl-ACP  (cytosol)
   Genes: NZ_CP036532_1_441983_443503 or NZ_CP036532_1_682438_681659 or NZ_CP036532_1_918124_916592 or NZ_CP036532_1_989057_988296

21. hexanoyl-[acyl-carrier protein]:malonyl-[acyl-carrier-protein] C-acyltransferase (decarboxylating), EC 2.3.1.179, 2.3.1.41
   H+ + Hexanoyl-ACP + Malonyl-acyl-carrierprotein- -> CO2 + 3-oxooctanoyl-acp + ACP  (cytosol)
   Genes: NZ_CP036532_1_1339208_1340461 or NZ_CP036532_1_139637_140842 or NZ_CP036532_1_1434014_1434982 or NZ_CP036532_1_2526525_2527781 or NZ_CP036532_1_441983_443503 or NZ_CP036532_1_683691_682477 or NZ_CP036532_1_918124_916592

22. (3R)-3-Hydroxyoctanoyl-[acyl-carrier-protein]:NADP+ oxidoreductase, EC 1.1.1.100
   NADP + (R)-3-Hydroxyoctanoyl-[acyl-carrier protein] <-> H+ + NADPH + 3-oxooctanoyl-acp  (cytosol)
   Genes: NZ_CP036532_1_1338063_1338797 or NZ_CP036532_1_441983_443503 or NZ_CP036532_1_918124_916592

23. (3R)-3-Hydroxypalmitoyl-[acyl-carrier-protein] hydro-lyase, EC 4.2.1.59, 4.2.1.58, 4.2.1.60, 4.2.1.61
   R-3-hydroxypalmitoyl-acyl-carrierprotein- <-> H2O + (2E)-Hexadecenoyl-[acp]  (cytosol)
   Genes: NZ_CP036532_1_441983_443503 or NZ_CP036532_1_684224_683724 or NZ_CP036532_1_918124_916592

24. Hexadecanoyl-[acyl-carrier protein]:malonyl-CoA C-acyltransferase(decarboxylating, oxoacyl- and enoyl-reducing), EC 1.3.1.9
   H+ + NADH + (2E)-Hexadecenoyl-[acp] -> NAD + hexadecanoyl-acp  (cytosol)
   Genes: NZ_CP036532_1_441983_443503 or NZ_CP036532_1_682438_681659 or NZ_CP036532_1_918124_916592 or NZ_CP036532_1_989057_988296

25. trans hexadecenoyl-[acp] reductase, EC 1.3.1.9
   H+ + NADH + (2E)-Hexadecenoyl-[acp] -> NAD + Palmitoyl-ACP  (cytosol)
   Genes: NZ_CP036532_1_682438_681659 or NZ_CP036532_1_989057_988296

26. 3-oxoacyl-[acyl-carrier-protein] synthase (n-C18:0), EC 2.3.1.179, 2.3.1.41
   H+ + Malonyl-acyl-carrierprotein- + Palmitoyl-ACP -> CO2 + ACP + 3-Oxooctadecanoyl-[acyl-carrier protein]  (cytosol)
   Genes: NZ_CP036532_1_1339208_1340461 or NZ_CP036532_1_139637_140842 or NZ_CP036532_1_2526525_2527781 or NZ_CP036532_1_683691_682477

27. 3-oxoacyl-[acyl-carrier-protein] reductase (n-C18:0), EC 1.1.1.100
   H+ + NADPH + 3-Oxooctadecanoyl-[acyl-carrier protein] <-> NADP + R-3-Hydroxyoctadecanoyl-acyl-carrierprotein-  (cytosol)
   Genes: NZ_CP036532_1_1338063_1338797

28. 3-hydroxyacyl-[acyl-carrier-protein] dehydratase (n-C18:0), EC 4.2.1.59, 4.2.1.58, 4.2.1.60, 4.2.1.61
   R-3-Hydroxyoctadecanoyl-acyl-carrierprotein- -> H2O + trans-octadec-2-enoyl-[acyl-carrier protein]  (cytosol)
   Genes: NZ_CP036532_1_684224_683724

29. (3R)-3-Hydroxybutanoyl-[acyl-carrier-protein] hydro-lyase, EC 4.2.1.59, 4.2.1.58, 4.2.1.60, 4.2.1.61
   (R)-3-Hydroxyoctanoyl-[acyl-carrier protein] -> H2O + (2E)-Octenoyl-[acp]  (cytosol)
   Genes: NZ_CP036532_1_441983_443503 or NZ_CP036532_1_684224_683724 or NZ_CP036532_1_918124_916592

30. Octanoyl-[acyl-carrier protein]:malonyl-CoA C-acyltransferase(decarboxylating, oxoacyl- and enoyl-reducing), EC 1.3.1.9
   H+ + NADH + (2E)-Octenoyl-[acp] -> NAD + Octanoyl-ACP  (cytosol)
   Genes: NZ_CP036532_1_441983_443503 or NZ_CP036532_1_682438_681659 or NZ_CP036532_1_918124_916592 or NZ_CP036532_1_989057_988296

31. Octanoyl-[acyl-carrier protein]:malonyl-[acyl-carrier-protein] C-acyltransferase (decarboxylating), EC 2.3.1.179, 2.3.1.41
   H+ + Octanoyl-ACP + Malonyl-acyl-carrierprotein- -> CO2 + 3-oxodecanoyl-acp + ACP  (cytosol)
   Genes: NZ_CP036532_1_1339208_1340461 or NZ_CP036532_1_139637_140842 or NZ_CP036532_1_1434014_1434982 or NZ_CP036532_1_2526525_2527781 or NZ_CP036532_1_441983_443503 or NZ_CP036532_1_683691_682477 or NZ_CP036532_1_918124_916592

32. (3R)-3-Hydroxydecanoyl-[acyl-carrier-protein]:NADP+ oxidoreductase, EC 1.1.1.100
   H+ + NADPH + 3-oxodecanoyl-acp -> NADP + (R)-3-Hydroxydecanoyl-[acyl-carrier protein]  (cytosol)
   Genes: NZ_CP036532_1_1338063_1338797 or NZ_CP036532_1_441983_443503 or NZ_CP036532_1_918124_916592

33. (3R)-3-Hydroxybutanoyl-[acyl-carrier-protein] hydro-lyase, EC 4.2.1.59, 4.2.1.58, 4.2.1.60, 4.2.1.61
   (R)-3-Hydroxydecanoyl-[acyl-carrier protein] <-> H2O + (2E)-Decenoyl-[acp]  (cytosol)
   Genes: NZ_CP036532_1_441983_443503 or NZ_CP036532_1_684224_683724 or NZ_CP036532_1_918124_916592

34. Decanoyl-[acyl-carrier protein]:malonyl-CoA C-acyltransferase(decarboxylating, oxoacyl- and enoyl-reducing), EC 1.3.1.9
   H+ + NADH + (2E)-Decenoyl-[acp] -> NAD + Decanoyl-ACP  (cytosol)
   Genes: NZ_CP036532_1_441983_443503 or NZ_CP036532_1_682438_681659 or NZ_CP036532_1_918124_916592 or NZ_CP036532_1_989057_988296

35. Decanoyl-[acyl-carrier protein]:malonyl-[acyl-carrier-protein] C-acyltransferase (decarboxylating), EC 2.3.1.179, 2.3.1.41
   H+ + Decanoyl-ACP + Malonyl-acyl-carrierprotein- -> CO2 + 3-oxododecanoyl-acp + ACP  (cytosol)
   Genes: NZ_CP036532_1_1339208_1340461 or NZ_CP036532_1_139637_140842 or NZ_CP036532_1_1434014_1434982 or NZ_CP036532_1_2526525_2527781 or NZ_CP036532_1_441983_443503 or NZ_CP036532_1_683691_682477 or NZ_CP036532_1_918124_916592

36. (3R)-3-Hydroxydodecanoyl-[acyl-carrier-protein]:NADP+ oxidoreductase, EC 1.1.1.100
   NADP + D-3-Hydroxydodecanoyl-[acp] <-> H+ + NADPH + 3-oxododecanoyl-acp  (cytosol)
   Genes: NZ_CP036532_1_1338063_1338797 or NZ_CP036532_1_441983_443503 or NZ_CP036532_1_918124_916592

37. fatty-acyl-ACP hydrolase, EC 3.1.2.14
   H2O + Decanoyl-ACP -> H+ + ACP + Decanoate  (cytosol)

38. fatty-acid--CoA ligase (decanoate), peroxisomal, EC 6.2.1.3
   ATP + CoA + Decanoate -> PPi + H+ + AMP + Decanoyl-CoA  (cytosol)

39. fatty-acyl-ACP hydrolase, EC 3.1.2.14
   H2O + Octanoyl-ACP -> H+ + ACP + octanoate  (cytosol)

40. octanoyl-CoA ligase, EC 6.2.1.3
   ATP + CoA + octanoate -> PPi + H+ + AMP + Octanoyl-CoA  (cytosol)

41. (3R)-3-Hydroxypalmitoyl-[acyl-carrier-protein] hydro-lyase, EC 4.2.1.59, 4.2.1.58, 4.2.1.60, 4.2.1.61
   HMA <-> H2O + (2E)-Tetradecenoyl-[acp]  (cytosol)
   Genes: NZ_CP036532_1_441983_443503 or NZ_CP036532_1_684224_683724 or NZ_CP036532_1_918124_916592

42. Tetradecanoyl-[acyl-carrier protein]:malonyl-CoA C-acyltransferase(decarboxylating, oxoacyl- and enoyl-reducing), EC 1.3.1.9
   H+ + NADH + (2E)-Tetradecenoyl-[acp] -> NAD + Myristoyl-ACP  (cytosol)
   Genes: NZ_CP036532_1_441983_443503 or NZ_CP036532_1_682438_681659 or NZ_CP036532_1_918124_916592 or NZ_CP036532_1_989057_988296

43. Tetradecanoyl-[acyl-carrier protein]:malonyl-[acyl-carrier-protein] C-acyltransferase (decarboxylating), EC 2.3.1.179, 2.3.1.41
   H+ + Myristoyl-ACP + Malonyl-acyl-carrierprotein- -> CO2 + 3-oxohexadecanoyl-acp + ACP  (cytosol)
   Genes: NZ_CP036532_1_1339208_1340461 or NZ_CP036532_1_139637_140842 or NZ_CP036532_1_1434014_1434982 or NZ_CP036532_1_2526525_2527781 or NZ_CP036532_1_441983_443503 or NZ_CP036532_1_683691_682477 or NZ_CP036532_1_918124_916592

44. (3R)-3-Hydroxypalmitoyl-[acyl-carrier-protein]:NADP+ oxidoreductase, EC 1.1.1.100
   NADP + R-3-hydroxypalmitoyl-acyl-carrierprotein- <-> H+ + NADPH + 3-oxohexadecanoyl-acp  (cytosol)
   Genes: NZ_CP036532_1_1338063_1338797 or NZ_CP036532_1_441983_443503 or NZ_CP036532_1_918124_916592

45. fatty-acyl-ACP hydrolase, EC 3.1.2.14
   H2O + Myristoyl-ACP -> H+ + ACP + Myristic acid  (cytosol)

46. acyl-coenzyme A ligase, EC 6.2.1.3
   ATP + CoA + Myristic acid -> PPi + H+ + AMP + Myristoyl-CoA  (cytosol)

47. (3R)-3-Hydroxybutanoyl-[acyl-carrier protein]:NADP+ oxidoreductase, EC 1.1.1.100
   NADP + (R)-3-Hydroxybutanoyl-[acyl-carrier protein] <-> H+ + NADPH + Acetoacetyl-ACP  (cytosol)
   Genes: NZ_CP036532_1_1338063_1338797 or NZ_CP036532_1_441983_443503 or NZ_CP036532_1_918124_916592

48. acyl-[acyl-carrier-protein]:NAD+ oxidoreductase, EC 1.3.1.9
   H+ + NADH + trans-2,3-Dehydroacyl-[acyl-carrier protein] -> NAD + Acyl-[acyl-carrier protein]  (cytosol)
   Genes: NZ_CP036532_1_682438_681659 or NZ_CP036532_1_989057_988296

49. (3R)-3-Hydroxypalmitoyl-[acyl-carrier protein] hydro-lyase, EC 4.2.1.59, 4.2.1.58, 4.2.1.60, 4.2.1.61
   R-3-hydroxypalmitoyl-acyl-carrierprotein- <-> H2O + 2-Hexadecenoyl-[acyl-carrier protein]  (cytosol)
   Genes: NZ_CP036532_1_684224_683724

50. rxn07579, EC 1.3.1.9
   H+ + NADH + (2E)-Octadecenoyl-[acp] -> NAD + Stearoyl-[acyl-carrier protein]  (cytosol)
   Genes: NZ_CP036532_1_682438_681659 or NZ_CP036532_1_989057_988296

51. RXN-9548, EC 3.1.2.14
   H2O + Stearoyl-[acyl-carrier protein] -> H+ + ACP + ocdca  (cytosol)

52. acyl-coenzyme A ligase, EC 6.2.1.3
   ATP + CoA + ocdca -> PPi + H+ + AMP + strcoa  (cytosol)

53. 3-oxoacyl-[acyl-carrier-protein] synthase (n-C12:1), EC 2.3.1.179, 2.3.1.41
   H+ + Malonyl-acyl-carrierprotein- + cis-dec-3-enoyl-[acyl-carrier protein] -> CO2 + ACP + 3-oxo-cis-dodec-5-enoyl-[acyl-carrier protein]  (cytosol)
   Genes: NZ_CP036532_1_1339208_1340461 or NZ_CP036532_1_139637_140842 or NZ_CP036532_1_2526525_2527781 or NZ_CP036532_1_683691_682477

54. 3-oxoacyl-[acyl-carrier-protein] reductase (n-C12:1), EC 1.1.1.100
   H+ + NADPH + 3-oxo-cis-dodec-5-enoyl-[acyl-carrier protein] <-> NADP + (R)-3-hydroxy-cis-dodec-5-enoyl-[acyl-carrier protein]  (cytosol)
   Genes: NZ_CP036532_1_1338063_1338797

55. 3-hydroxyacyl-[acyl-carrier-protein] dehydratase (n-C12:1), EC 4.2.1.59, 4.2.1.58, 4.2.1.60, 4.2.1.61
   (R)-3-hydroxy-cis-dodec-5-enoyl-[acyl-carrier protein] -> H2O + trans-3-cis-5-dodecenoyl-[acyl-carrier protein]  (cytosol)
   Genes: NZ_CP036532_1_684224_683724

56. enoyl-[acyl-carrier-protein] reductase (NADH) (n-C12:1), EC 1.3.1.9
   H+ + NADH + trans-3-cis-5-dodecenoyl-[acyl-carrier protein] <-> NAD + cis-dodec-5-enoyl-[acyl-carrier protein]  (cytosol)
   Genes: NZ_CP036532_1_682438_681659 or NZ_CP036532_1_989057_988296

57. 3-oxoacyl-[acyl-carrier-protein] synthase (n-C14:1), EC 2.3.1.179, 2.3.1.41
   H+ + Malonyl-acyl-carrierprotein- + cis-dodec-5-enoyl-[acyl-carrier protein] -> CO2 + ACP + 3-oxo-cis-myristol-7-eoyl-[acyl-carrier protein]  (cytosol)
   Genes: NZ_CP036532_1_1339208_1340461 or NZ_CP036532_1_139637_140842 or NZ_CP036532_1_2526525_2527781 or NZ_CP036532_1_683691_682477

58. 3-oxoacyl-[acyl-carrier-protein] reductase (n-C14:1), EC 1.1.1.100
   H+ + NADPH + 3-oxo-cis-myristol-7-eoyl-[acyl-carrier protein] <-> NADP + (R)-3-hydroxy-cis-myristol-7-eoyl-[acyl-carrier protein]  (cytosol)
   Genes: NZ_CP036532_1_1338063_1338797

59. 3-hydroxyacyl-[acyl-carrier-protein] dehydratase (n-C14:1), EC 4.2.1.59, 4.2.1.58, 4.2.1.60, 4.2.1.61
   (R)-3-hydroxy-cis-myristol-7-eoyl-[acyl-carrier protein] -> H2O + trans-3-cis-7-myristoleoyl-[acyl-carrier protein]  (cytosol)
   Genes: NZ_CP036532_1_684224_683724

60. enoyl-[acyl-carrier-protein] reductase (NADH) (n-C14:1), EC 1.3.1.9
   H+ + NADH + trans-3-cis-7-myristoleoyl-[acyl-carrier protein] <-> NAD + Tetradecenoyl-ACP  (cytosol)
   Genes: NZ_CP036532_1_682438_681659 or NZ_CP036532_1_989057_988296

61. 3-oxoacyl-[acyl-carrier-protein] synthase (n-C16:1), EC 2.3.1.179, 2.3.1.41
   H+ + Malonyl-acyl-carrierprotein- + Tetradecenoyl-ACP -> CO2 + ACP + 3-oxo-cis-palm-9-eoyl-[acyl-carrier protein]  (cytosol)
   Genes: NZ_CP036532_1_1339208_1340461 or NZ_CP036532_1_139637_140842 or NZ_CP036532_1_2526525_2527781 or NZ_CP036532_1_683691_682477

62. 3-oxoacyl-[acyl-carrier-protein] reductase (n-C16:1), EC 1.1.1.100
   H+ + NADPH + 3-oxo-cis-palm-9-eoyl-[acyl-carrier protein] <-> NADP + (R)-3-hydroxy-cis-palm-9-eoyl-[acyl-carrier protein]  (cytosol)
   Genes: NZ_CP036532_1_1338063_1338797

63. 3-hydroxyacyl-[acyl-carrier-protein] dehydratase (n-C16:1), EC 4.2.1.59, 4.2.1.58, 4.2.1.60, 4.2.1.61
   (R)-3-hydroxy-cis-palm-9-eoyl-[acyl-carrier protein] -> H2O + trans-3-cis-9-palmitoleoyl-[acyl-carrier protein]  (cytosol)
   Genes: NZ_CP036532_1_684224_683724

64. enoyl-[acyl-carrier-protein] reductase (NADH) (n-C16:1), EC 1.3.1.9
   H+ + NADH + trans-3-cis-9-palmitoleoyl-[acyl-carrier protein] <-> NAD + Hexadecenoyl-ACP  (cytosol)
   Genes: NZ_CP036532_1_682438_681659 or NZ_CP036532_1_989057_988296

65. 3-oxoacyl-[acyl-carrier-protein] synthase (n-C18:1), EC 2.3.1.179, 2.3.1.41
   H+ + Malonyl-acyl-carrierprotein- + Hexadecenoyl-ACP -> CO2 + ACP + 3-oxo-cis-vacc-11-enoyl-[acyl-carrier protein]  (cytosol)
   Genes: NZ_CP036532_1_1339208_1340461 or NZ_CP036532_1_139637_140842 or NZ_CP036532_1_2526525_2527781 or NZ_CP036532_1_683691_682477

66. 3-oxoacyl-[acyl-carrier-protein] reductase (n-C18:1), EC 1.1.1.100
   H+ + NADPH + 3-oxo-cis-vacc-11-enoyl-[acyl-carrier protein] <-> NADP + (R)-3-hydroxy-cis-vacc-11-enoyl-[acyl-carrier protein]  (cytosol)
   Genes: NZ_CP036532_1_1338063_1338797

67. 3-hydroxyacyl-[acyl-carrier-protein] dehydratase (n-C18:1), EC 4.2.1.59, 4.2.1.58, 4.2.1.60, 4.2.1.61
   (R)-3-hydroxy-cis-vacc-11-enoyl-[acyl-carrier protein] -> H2O + trans-3-cis-11-vacceoyl-[acyl-carrier protein]  (cytosol)
   Genes: NZ_CP036532_1_684224_683724

68. enoyl-[acyl-carrier-protein] reductase (NADH) (n-C18:1), EC 1.3.1.9
   H+ + NADH + trans-3-cis-11-vacceoyl-[acyl-carrier protein] <-> NAD + Octadecenoyl-ACP  (cytosol)
   Genes: NZ_CP036532_1_682438_681659 or NZ_CP036532_1_989057_988296

69. fatty-acid-CoA ligase (decanoate transport via vectoral Co-A coupling), EC 6.2.1.3
   ATP [cytosol] + CoA [cytosol] + H+ [extracellular space] + Decanoate [extracellular space] -> PPi [cytosol] + 2 H+ [cytosol] + AMP [cytosol] + Decanoyl-CoA [cytosol]

70. fatty-acid-CoA ligase (dodecanoate transport via vectoral Co-A coupling), EC 6.2.1.3
   ATP [cytosol] + CoA [cytosol] + H+ [extracellular space] + ddca [extracellular space] -> PPi [cytosol] + 2 H+ [cytosol] + AMP [cytosol] + Lauroyl-CoA [cytosol]

71. fatty-acid-CoA ligase (tetradecanoate transport via vectoral Co-A coupling), EC 6.2.1.3
   ATP [cytosol] + CoA [cytosol] + H+ [extracellular space] + Myristic acid [extracellular space] -> PPi [cytosol] + 2 H+ [cytosol] + AMP [cytosol] + Myristoyl-CoA [cytosol]

72. fatty-acid-CoA ligase (tetradecenoate transport via vectoral Co-A coupling), EC 6.2.1.3
   ATP [cytosol] + CoA [cytosol] + H+ [extracellular space] + tetradecenoate [extracellular space] -> PPi [cytosol] + H+ [cytosol] + AMP [cytosol] + Tetradecenoyl-CoA [cytosol]

73. fatty-acid-CoA ligase (hexadecanoate transport via vectoral Co-A coupling), EC 6.2.1.3
   ATP [cytosol] + CoA [cytosol] + H+ [extracellular space] + Palmitate [extracellular space] -> PPi [cytosol] + 2 H+ [cytosol] + AMP [cytosol] + Palmitoyl-CoA [cytosol]

74. fatty-acid-CoA ligase (hexadecenoate transport via vectoral Co-A coupling), EC 6.2.1.3
   ATP [cytosol] + CoA [cytosol] + H+ [extracellular space] + hexadecenoate [extracellular space] -> PPi [cytosol] + H+ [cytosol] + AMP [cytosol] + Hexadecenoyl-CoA [cytosol]

75. fatty-acid-CoA ligase (octadecanoate transport via vectoral Co-A coupling), EC 6.2.1.3
   ATP [cytosol] + CoA [cytosol] + H+ [extracellular space] + ocdca [extracellular space] -> PPi [cytosol] + 2 H+ [cytosol] + AMP [cytosol] + strcoa [cytosol]

76. fatty-acid-CoA ligase (octadecenoate transport via vectoral Co-A coupling), EC 6.2.1.3
   ATP [cytosol] + CoA [cytosol] + H+ [extracellular space] + octadecenoate [extracellular space] -> PPi [cytosol] + H+ [cytosol] + AMP [cytosol] + Octadecenoyl-CoA [cytosol]

77. fatty-acid-CoA ligase (hexanoate transport via vectoral Co-A coupling), EC 6.2.1.3
   ATP [cytosol] + CoA [cytosol] + H+ [extracellular space] + Hexanoate [extracellular space] -> PPi [cytosol] + 2 H+ [cytosol] + AMP [cytosol] + Hexanoyl-CoA [cytosol]

78. fatty-acid-CoA ligase (octanoate transport via vectoral Co-A coupling), EC 6.2.1.3
   ATP [cytosol] + CoA [cytosol] + H+ [extracellular space] + octanoate [extracellular space] -> PPi [cytosol] + 2 H+ [cytosol] + AMP [cytosol] + Octanoyl-CoA [cytosol]

79. fatty-acid--CoA ligase (octadecynoate), EC 6.2.1.3
   ATP + CoA + octadecynoate -> PPi + AMP + Octadecynoyl-CoA  (cytosol)

80. fatty-acyl-ACP hydrolase, EC 3.1.2.14
   H2O + Octadecanoyl-ACP -> H+ + ACP + ocdca  (cytosol)

81. fatty-acid--CoA ligase (Iso-C16:1), EC 6.2.1.3
   ATP + CoA + Fatty acid (Iso-C16:1) <-> PPi + H+ + AMP + Iso-C16:1 CoA  (cytosol)

82. fatty-acid--CoA ligase (anteiso-C17:1), EC 6.2.1.3
   ATP + CoA + Fatty acid (Anteiso-C17:1) <-> PPi + H+ + AMP + Anteiso-C17:1 CoA  (cytosol)

83. fatty-acid--CoA ligase (Iso-C17:1), EC 6.2.1.3
   ATP + CoA + Fatty acid (Iso-C17:1) <-> PPi + H+ + AMP + Iso-C17:1 CoA  (cytosol)

84. fatty-acid--CoA ligase (Iso-C14:0), EC 6.2.1.3
   ATP + CoA + fa1 -> PPi + AMP + Iso-C14:0 CoA  (cytosol)

85. fatty-acid--CoA ligase (anteiso-C15:0), EC 6.2.1.3
   ATP + CoA + fa4 -> PPi + AMP + Anteiso-C15:0 CoA  (cytosol)

86. fatty-acid--CoA ligase (Iso-C15:0), EC 6.2.1.3
   ATP + CoA + fa3 -> PPi + AMP + Iso-C15:0 CoA  (cytosol)

87. fatty-acid--CoA ligase (Iso-C16:0), EC 6.2.1.3
   ATP + CoA + fa6 -> PPi + AMP + Iso-C16:0 CoA  (cytosol)

88. fatty-acid--CoA ligase (Iso-C17:0), EC 6.2.1.3
   ATP + CoA + fa11 -> PPi + AMP + Iso-C17:0 CoA  (cytosol)

89. acyl coa transferase (c18:1(c9)), EC 6.2.1.3
   ATP + CoA + Oleate -> PPi + H+ + AMP + cis-octadec-9-enoyl-coa  (cytosol)

90. b-ketoacyl synthetase (Iso-C14:0), EC 2.3.1.179, 2.3.1.41
   12 H+ + 8 NADPH + 4 Malonyl-acyl-carrierprotein- + Iso-C6:0 ACP -> 4 H2O + 4 CO2 + 8 NADP + 4 ACP + Iso-C14:0 ACP  (cytosol)
   Genes: NZ_CP036532_1_1339208_1340461 or NZ_CP036532_1_139637_140842 or NZ_CP036532_1_2526525_2527781 or NZ_CP036532_1_683691_682477

91. b-ketoacyl synthetase (Iso-C15:0), EC 2.3.1.179, 2.3.1.41
   12 H+ + 8 NADPH + 4 Malonyl-acyl-carrierprotein- + Iso-C7:0 ACP -> 4 H2O + 4 CO2 + 8 NADP + 4 ACP + iso-C15:0 ACP  (cytosol)
   Genes: NZ_CP036532_1_1339208_1340461 or NZ_CP036532_1_139637_140842 or NZ_CP036532_1_2526525_2527781 or NZ_CP036532_1_683691_682477

92. b-ketoacyl synthetase (C15:0), EC 2.3.1.179, 2.3.1.41
   15 H+ + 10 NADPH + 5 Malonyl-acyl-carrierprotein- + Fatty Acid (n-C5:0 ACP) -> 5 H2O + 5 CO2 + 10 NADP + 5 ACP + pentadecanoyl-ACP (n-C15:0ACP)  (cytosol)
   Genes: NZ_CP036532_1_1339208_1340461 or NZ_CP036532_1_139637_140842 or NZ_CP036532_1_2526525_2527781 or NZ_CP036532_1_683691_682477

93. b-ketoacyl synthetase (Iso-C16:0), EC 2.3.1.179, 2.3.1.41
   15 H+ + 10 NADPH + 5 Malonyl-acyl-carrierprotein- + Iso-C6:0 ACP -> 5 H2O + 5 CO2 + 10 NADP + 5 ACP + Iso-C16:0 ACP  (cytosol)
   Genes: NZ_CP036532_1_1339208_1340461 or NZ_CP036532_1_139637_140842 or NZ_CP036532_1_2526525_2527781 or NZ_CP036532_1_683691_682477

94. b-ketoacyl synthetase (C17:0), EC 2.3.1.179, 2.3.1.41
   18 H+ + 12 NADPH + 6 Malonyl-acyl-carrierprotein- + Fatty Acid (n-C5:0 ACP) -> 6 H2O + 6 CO2 + 12 NADP + 6 ACP + heptadecanoyl-ACP (n-C17:0ACP)  (cytosol)
   Genes: NZ_CP036532_1_1339208_1340461 or NZ_CP036532_1_139637_140842 or NZ_CP036532_1_2526525_2527781 or NZ_CP036532_1_683691_682477

95. MALONYL-ACPDECARBOX-RXN, EC 2.3.1.179, 2.3.1.41
   H+ + Malonyl-acyl-carrierprotein- -> CO2 + Acetyl-ACP  (cytosol)
   Genes: NZ_CP036532_1_1339208_1340461 or NZ_CP036532_1_139637_140842 or NZ_CP036532_1_2526525_2527781 or NZ_CP036532_1_683691_682477

96. Acyl-[acyl-carrier-protein]:malonyl-[acyl-carrier-protein] C-acyltransferase (decarboxylating), EC 2.3.1.179, 2.3.1.41
   H+ + Malonyl-acyl-carrierprotein- + Acetyl-ACP -> CO2 + Acetoacetyl-ACP + ACP  (cytosol)
   Genes: NZ_CP036532_1_1339208_1340461 or NZ_CP036532_1_139637_140842 or NZ_CP036532_1_1434014_1434982 or NZ_CP036532_1_2526525_2527781 or NZ_CP036532_1_441983_443503 or NZ_CP036532_1_683691_682477 or NZ_CP036532_1_918124_916592

Genes: NZ_CP036532_1_441983_443503, NZ_CP036532_1_682438_681659, NZ_CP036532_1_918124_916592, NZ_CP036532_1_989057_988296, NZ_CP036532_1_684224_683724, NZ_CP036532_1_1338063_1338797, NZ_CP036532_1_1339208_1340461, NZ_CP036532_1_139637_140842, NZ_CP036532_1_1434014_1434982, NZ_CP036532_1_2526525_2527781, NZ_CP036532_1_683691_682477, NZ_CP036532_1_2256514_2254118, NZ_CP036532_1_2466249_2468465

Subsystem: stearate biosynthesis II (bacteria and plants)